EMBL GEMs Nocardia jejuensis NBRC 103114: Histidine metabolism
Organism: Nocardia jejuensis NBRC 103114
16 reactions and 18 genes.
The model file names no subsystems; reactions are grouped by the subsystem or pathway that their identifiers have in BiGG, VMH, KEGG or MetaCyc, so a group may be only a fragment of its pathway.

1. Allantoate amidinohydrolase  reversible (ALLTAHr), EC 3.5.3.4
   Allantoate + H2O ⇌ (-)-Ureidoglycolate + Urea  (cytosol)
   Genes: WP_067696487.1 or WP_067702751.1

2. Phosphoribosylpyrophosphate synthetase (PRPPS), EC 2.7.6.1
   ATP + Alpha-D-Ribose 5-phosphate ⇌ AMP + H+ + 5-Phospho-alpha-D-ribose 1-diphosphate  (cytosol)
   Genes: WP_067697873.1

3. ATP phosphoribosyltransferase (ATPPRT), EC 2.4.2.17
   ATP + 5-Phospho-alpha-D-ribose 1-diphosphate → Diphosphate + 1-(5-Phosphoribosyl)-ATP  (cytosol)
   Genes: WP_067689743.1

4. Phosphoribosyl-ATP pyrophosphatase (PRATPP), EC 3.6.1.31
   H2O + 1-(5-Phosphoribosyl)-ATP → H+ + Diphosphate + 1-(5-Phosphoribosyl)-AMP  (cytosol)
   Genes: WP_067689873.1

5. Phosphoribosyl-AMP cyclohydrolase (PRAMPC), EC 3.5.4.19
   H2O + 1-(5-Phosphoribosyl)-AMP → 1-(5-Phosphoribosyl)-5-[(5-phosphoribosylamino)methylideneamino]imidazole-4-carboxamide  (cytosol)
   Genes: WP_067697390.1

6. 1-(5-phosphoribosyl)-5-[(5-phosphoribosylamino)methylideneamino)imidazole-4-carboxamide isomerase (PRMICI), EC 5.3.1.16
   1-(5-Phosphoribosyl)-5-[(5-phosphoribosylamino)methylideneamino]imidazole-4-carboxamide ⇌ 5-[(5-phospho-1-deoxyribulos-1-ylamino)methylideneamino]-1-(5-phosphoribosyl)imidazole-4-carboxamide  (cytosol)
   Genes: WP_067697384.1

7. Imidazole-glycerol-3-phosphate synthase (IG3PS), EC 4.1.3.-
   L-Glutamine + 5-[(5-phospho-1-deoxyribulos-1-ylamino)methylideneamino]-1-(5-phosphoribosyl)imidazole-4-carboxamide → 5-Amino-1-(5-Phospho-D-ribosyl)imidazole-4-carboxamide + D-erythro-1-(Imidazol-4-yl)glycerol 3-phosphate + L-Glutamate + H+  (cytosol)
   Genes: WP_067697388.1

8. Imidazoleglycerol-phosphate dehydratase (IGPDH), EC 4.2.1.19
   D-erythro-1-(Imidazol-4-yl)glycerol 3-phosphate → H2O + 3-(Imidazol-4-yl)-2-oxopropyl phosphate  (cytosol)
   Genes: WP_067697372.1

9. Histidinol-phosphate transaminase (HSTPT), EC 2.6.1.9
   L-Glutamate + 3-(Imidazol-4-yl)-2-oxopropyl phosphate → 2-Oxoglutarate + L-Histidinol phosphate  (cytosol)
   Genes: WP_067696269.1 or WP_067697370.1 or WP_084478565.1

10. Histidinol-phosphatase (HISTP), EC 3.1.3.15
   H2O + L-Histidinol phosphate → L-Histidinol + Phosphate  (cytosol)
   Genes: WP_067693169.1

11. Histidinol dehydrogenase (HISTD), EC 1.1.1.23
   H2O + L-Histidinol + 2 Nicotinamide adenine dinucleotide → 3 H+ + L-Histidine + 2 Nicotinamide adenine dinucleotide - reduced  (cytosol)
   Genes: WP_067697368.1

12. Histidase r (HISDr), EC 4.3.1.3
   L-Histidine → Ammonium + Urocanate  (cytosol)
   Genes: WP_067702889.1

13. Urocanase (URCN), EC 4.2.1.49
   H2O + Urocanate → 4-Imidazolone-5-propanoate  (cytosol)
   Genes: WP_067702891.1

14. Imidazolonepropionase (IZPN), EC 3.5.2.7
   H2O + 4-Imidazolone-5-propanoate → H+ + N-Formimidoyl-L-glutamate  (cytosol)
   Genes: WP_067703004.1

15. FORGLUIH, EC 3.5.3.13
   2 H+ + H2O + N-Formimidoyl-L-glutamate → Ammonia + N-Formyl-L-glutamate  (cytosol)
   Genes: WP_067702893.1

16. N-Formyl-L-glutamate amidohydrolase (NFORGLUAH), EC 3.5.1.68
   H2O + N-Formyl-L-glutamate → Formate + L-Glutamate + 2 H+  (cytosol)